Alanine, aspartate and glutamate metabolism - Lachnoclostridium sp. YL32
KEGG pathway lacy00250
Organism: Lachnoclostridium sp. YL32 (Prokaryotes > Bacteria > Clostridia > Lachnoclostridium)
Genes are placed on KEGG's reference pathway by orthology. The organism may not use every step.
Class: Metabolism > Amino acid metabolism

Reactions
* L-Glutamate <=> Ammonia + 2-Oxoglutarate. L-Glutamate + NAD+ + H2O <=> 2-Oxoglutarate + Ammonia + NADH + H+ (R00243, EC 1.4.1.3). Catalysed by glutamate dehydrogenase (NAD(P)+): A4V08_17565, A4V08_19570.
* L-Glutamate <=> Ammonia + 2-Oxoglutarate. L-Glutamate + NADP+ + H2O <=> 2-Oxoglutarate + Ammonia + NADPH + H+ (R00248, EC 1.4.1.13, 1.4.1.3, 1.4.1.4). Catalysed by glutamate dehydrogenase (NAD(P)+): A4V08_17565, A4V08_19570; glutamate dehydrogenase (NADP+): A4V08_17615; glutamate synthase (NADPH) large chain: A4V08_05355; glutamate synthase (NADPH) small chain: A4V08_05350, A4V08_07320, A4V08_27145, A4V08_28950.
* L-Glutamine + 2-Oxoglutarate => L-Glutamate. 2 L-Glutamate + NADP+ <=> L-Glutamine + 2-Oxoglutarate + NADPH + H+ (R00114, EC 1.4.1.13). Catalysed by glutamate synthase (NADPH) large chain: A4V08_05355; glutamate synthase (NADPH) small chain: A4V08_05350, A4V08_07320, A4V08_27145, A4V08_28950.
* L-Glutamate => L-Glutamine. ATP + L-Glutamate + Ammonia <=> ADP + Orthophosphate + L-Glutamine (R00253, EC 6.3.1.2). Catalysed by glutamine synthetase: A4V08_20970, A4V08_26060.
* L-Glutamine => Ammonia + L-Glutamate. L-Glutamine + H2O <=> L-Glutamate + Ammonia (R00256, EC 6.3.5.5). Catalysed by carbamoyl-phosphate synthase large subunit: A4V08_13105, A4V08_26275; carbamoyl-phosphate synthase small subunit: A4V08_26270.
* L-Glutamine => Carbamoyl phosphate. 2 ATP + L-Glutamine + HCO3- + H2O <=> 2 ADP + Orthophosphate + L-Glutamate + Carbamoyl phosphate (R00575, EC 6.3.5.5). Catalysed by carbamoyl-phosphate synthase large subunit: A4V08_13105, A4V08_26275; carbamoyl-phosphate synthase small subunit: A4V08_26270.
* L-Glutamine => D-Glucosamine 6-phosphate. L-Glutamine + D-Fructose 6-phosphate <=> L-Glutamate + D-Glucosamine 6-phosphate (R00768, EC 2.6.1.16). Catalysed by glutamine---fructose-6-phosphate transaminase (isomerizing): A4V08_00660.
* L-Glutamine => 5-Phosphoribosylamine. 5-Phosphoribosylamine + Diphosphate + L-Glutamate <=> L-Glutamine + 5-Phospho-alpha-D-ribose 1-diphosphate + H2O (R01072, EC 2.4.2.14). Catalysed by amidophosphoribosyltransferase: A4V08_34015, A4V08_34275.
* L-Aspartate <=> Oxaloacetate. L-Aspartate + 2-Oxoglutarate <=> Oxaloacetate + L-Glutamate (R00355, EC 2.6.1.1). Catalysed by aspartate aminotransferase: A4V08_33315.
* L-Aspartate => Oxaloacetate. L-Aspartate + H2O + Oxygen <=> Oxaloacetate + Ammonia + Hydrogen peroxide (R00357, EC 1.4.3.16). Catalysed by L-aspartate oxidase: A4V08_34990.
* L-Aspartate => L-Asparagine. ATP + L-Aspartate + Ammonia <=> AMP + Diphosphate + L-Asparagine (R00483, EC 6.3.1.1). Catalysed by aspartate--ammonia ligase: A4V08_08825.
* L-Asparagine => L-Aspartate. L-Asparagine + H2O <=> L-Aspartate + Ammonia (R00485, EC 3.5.1.1). Catalysed by L-asparaginase: A4V08_06995.
* L-Aspartate => Fumarate. L-Aspartate <=> Fumarate + Ammonia (R00490, EC 4.3.1.1). Catalysed by aspartate ammonia-lyase: A4V08_00355.
* L-Aspartate <=> L-Asparagine. ATP + L-Aspartate + L-Glutamine + H2O <=> AMP + Diphosphate + L-Asparagine + L-Glutamate (R00578, EC 6.3.5.4). Catalysed by asparagine synthase (glutamine-hydrolysing): A4V08_33420.
* L-Aspartate => N6-(1,2-Dicarboxyethyl)-AMP. GTP + IMP + L-Aspartate <=> GDP + Orthophosphate + N6-(1,2-Dicarboxyethyl)-AMP (R01135, EC 6.3.4.4). Catalysed by adenylosuccinate synthase: A4V08_34290.
* N6-(1,2-Dicarboxyethyl)-AMP => Fumarate. N6-(1,2-Dicarboxyethyl)-AMP <=> Fumarate + AMP (R01083, EC 4.3.2.2). Catalysed by adenylosuccinate lyase: A4V08_34280.
* L-Aspartate => N-Carbamoyl-L-aspartate. Carbamoyl phosphate + L-Aspartate <=> Orthophosphate + N-Carbamoyl-L-aspartate (R01397, EC 2.1.3.2). Catalysed by aspartate carbamoyltransferase catalytic subunit: A4V08_02450; aspartate carbamoyltransferase regulatory subunit: A4V08_02455.
* L-Aspartate => N-(L-Arginino)succinate. ATP + L-Citrulline + L-Aspartate <=> AMP + Diphosphate + N-(L-Arginino)succinate (R01954, EC 6.3.4.5). Catalysed by argininosuccinate synthase: A4V08_09095.
* N-(L-Arginino)succinate => Fumarate. N-(L-Arginino)succinate <=> Fumarate + L-Arginine (R01086, EC 4.3.2.1). Catalysed by argininosuccinate lyase: A4V08_09140.
